Target: Cdh15
Organism: Mus musculus (translated from human by orthology)
Identifier: P33146
Protein name: Cadherin-15

Regulation collected from pathway and interaction resources:
1. Signalling regulators without a cited paper, each acts on Cdh15: Cdh15 [Baccin2019, CellChatDB]
2. Foxa3 (Hepatocyte nuclear factor 3-gamma) represses transcription of Cdh15 [Pavlidis2021; PMID 25225406]
3. Binding partners, no direction known: Arvcf [HPRD, Lit-BM-17; PMID 11058098]; Sgta [HuRI, IntAct; PMID 25416956, 32296183]